MapMan bin: Solute transport > carrier-mediated transport > APC superfamily > potassium cation transporter (HAK/KUP/KT)
Species: Gossypium hirsutum
Database: MapMan bin assignment (PLAZA 5.0)
Identifier: 24.2.3.11
Parent bin: Solute transport > carrier-mediated transport > APC superfamily

Genes assigned to this bin (48):
- Gohir.A01G096200
- Gohir.A01G141600
- Gohir.A01G144700
- Gohir.A01G180400
- Gohir.A01G180550
- Gohir.A02G103900
- Gohir.A03G217550
- Gohir.A04G113500
- Gohir.A04G135000
- Gohir.A05G277700
- Gohir.A05G318000
- Gohir.A05G333300
- Gohir.A05G360300
- Gohir.A05G403800
- Gohir.A08G201400
- Gohir.A09G025600
- Gohir.A09G025700
- Gohir.A10G047300
- Gohir.A11G062300
- Gohir.A11G115950
- Gohir.A11G252533
- Gohir.A12G009900
- Gohir.A12G015100
- Gohir.A12G047800
- Gohir.A12G270600
- Gohir.D01G080500
- Gohir.D01G133100
- Gohir.D01G135700
- Gohir.D01G171300
- Gohir.D01G171600
- Gohir.D02G239600
- Gohir.D03G079800
- Gohir.D04G012000
- Gohir.D04G053900
- Gohir.D04G073200
- Gohir.D04G154800
- Gohir.D04G178150
- Gohir.D05G279300
- Gohir.D05G320000
- Gohir.D08G218600
- Gohir.D09G025000
- Gohir.D10G048600
- Gohir.D11G121100
- Gohir.D11G262500
- Gohir.D12G009900
- Gohir.D12G015500
- Gohir.D12G046600
- Gohir.D12G271000
